Organism: Taeniopygia guttata. Proteins placed by automatic annotation (unreviewed entries).

Member: non-specific serine/threonine protein kinase (EC 2.7.11.1). Genes: DCAF1 (H0Z380)
  L-seryl-[protein] + ATP = O-phospho-L-seryl-[protein] + ADP + H(+) [RHEA:17989]
  L-threonyl-[protein] + ATP = O-phospho-L-threonyl-[protein] + ADP + H(+) [RHEA:46608]
Member: small monomeric GTPase (EC 3.6.5.2). Genes: RAB40C (A0A674H680)
  GTP + H2O = GDP + phosphate + H(+) [RHEA:19669]
Member: non-specific serine/threonine protein kinase (EC 2.7.11.1). Genes: DCAF1 (H0Z375)
  L-threonyl-[protein] + ATP = O-phospho-L-threonyl-[protein] + ADP + H(+) [RHEA:46608]
  L-seryl-[protein] + ATP = O-phospho-L-seryl-[protein] + ADP + H(+) [RHEA:17989]
Member: 1-acylglycerol-3-phosphate O-acyltransferase (EC 2.3.1.51). Genes: PRKN (A0A674HQR7)
  (4Z,7Z,10Z,13Z,16Z,19Z)-docosahexaenoyl-CoA + 1-hexadecanoyl-sn-glycero-3-phosphate = 1-hexadecanoyl-2-(4Z,7Z,10Z,13Z,16Z,19Z-docosahexaenoyl)-sn-glycero-3-phosphate + CoA [RHEA:55300]
  1-octadecanoyl-sn-glycero-3-phosphate + (4Z,7Z,10Z,13Z,16Z,19Z)-docosahexaenoyl-CoA = 1-octadecanoyl-2-(4Z,7Z,10Z,13Z,16Z,19Z-docosahexaenoyl)-sn-glycero-3-phosphate + CoA [RHEA:55308]
  1-octadecanoyl-sn-glycero-3-phosphate + (9Z,12Z)-octadecadienoyl-CoA = 1-octadecanoyl-2-(9Z,12Z-octadecadienoyl)-sn-glycero-3-phosphate + CoA [RHEA:55304]
  (4Z,7Z,10Z,13Z,16Z,19Z)-docosahexaenoyl-CoA + 1-(9Z-octadecenoyl)-sn-glycero-3-phosphate = 1-(9Z-octadecenoyl)-2-(4Z,7Z,10Z,13Z,16Z,19Z-docosahexaenoyl)-sn-glycero-3-phosphate + CoA [RHEA:55312]
  a 1-acyl-sn-glycero-3-phosphate + an acyl-CoA = a 1,2-diacyl-sn-glycero-3-phosphate + CoA [RHEA:19709]
Member: 1-acylglycerol-3-phosphate O-acyltransferase (EC 2.3.1.51). Genes: PRKN (H0ZGE3)
  1-octadecanoyl-sn-glycero-3-phosphate + (9Z,12Z)-octadecadienoyl-CoA = 1-octadecanoyl-2-(9Z,12Z-octadecadienoyl)-sn-glycero-3-phosphate + CoA [RHEA:55304]
  a 1-acyl-sn-glycero-3-phosphate + an acyl-CoA = a 1,2-diacyl-sn-glycero-3-phosphate + CoA [RHEA:19709]
  (4Z,7Z,10Z,13Z,16Z,19Z)-docosahexaenoyl-CoA + 1-hexadecanoyl-sn-glycero-3-phosphate = 1-hexadecanoyl-2-(4Z,7Z,10Z,13Z,16Z,19Z-docosahexaenoyl)-sn-glycero-3-phosphate + CoA [RHEA:55300]
  1-octadecanoyl-sn-glycero-3-phosphate + (4Z,7Z,10Z,13Z,16Z,19Z)-docosahexaenoyl-CoA = 1-octadecanoyl-2-(4Z,7Z,10Z,13Z,16Z,19Z-docosahexaenoyl)-sn-glycero-3-phosphate + CoA [RHEA:55308]
  (4Z,7Z,10Z,13Z,16Z,19Z)-docosahexaenoyl-CoA + 1-(9Z-octadecenoyl)-sn-glycero-3-phosphate = 1-(9Z-octadecenoyl)-2-(4Z,7Z,10Z,13Z,16Z,19Z-docosahexaenoyl)-sn-glycero-3-phosphate + CoA [RHEA:55312]
Member: 1-acylglycerol-3-phosphate O-acyltransferase (EC 2.3.1.51). Genes: PRKN (A0A674GMP7)
  1-octadecanoyl-sn-glycero-3-phosphate + (9Z,12Z)-octadecadienoyl-CoA = 1-octadecanoyl-2-(9Z,12Z-octadecadienoyl)-sn-glycero-3-phosphate + CoA [RHEA:55304]
  a 1-acyl-sn-glycero-3-phosphate + an acyl-CoA = a 1,2-diacyl-sn-glycero-3-phosphate + CoA [RHEA:19709]
  (4Z,7Z,10Z,13Z,16Z,19Z)-docosahexaenoyl-CoA + 1-(9Z-octadecenoyl)-sn-glycero-3-phosphate = 1-(9Z-octadecenoyl)-2-(4Z,7Z,10Z,13Z,16Z,19Z-docosahexaenoyl)-sn-glycero-3-phosphate + CoA [RHEA:55312]
  (4Z,7Z,10Z,13Z,16Z,19Z)-docosahexaenoyl-CoA + 1-hexadecanoyl-sn-glycero-3-phosphate = 1-hexadecanoyl-2-(4Z,7Z,10Z,13Z,16Z,19Z-docosahexaenoyl)-sn-glycero-3-phosphate + CoA [RHEA:55300]
  1-octadecanoyl-sn-glycero-3-phosphate + (4Z,7Z,10Z,13Z,16Z,19Z)-docosahexaenoyl-CoA = 1-octadecanoyl-2-(4Z,7Z,10Z,13Z,16Z,19Z-docosahexaenoyl)-sn-glycero-3-phosphate + CoA [RHEA:55308]
Other members. Genes: B5FXL1, B5G162, ASB10 (H0YP55), UBE4A (H0YPA2), CBL (H0YQ30), UHRF1 (H0YR93), CUL2 (H0YRP2), KLHL3 (H0YSH9), SKP1 (H0YSS0), ASB4 (H0YTL9), CUL1 (H0YU78), ENSTGUG00000001817.2 (H0YUB0), KLHL21 (H0YWI5), SOCS5 (H0YWM9), ANAPC2 (H0YX17), MIB2 (H0YXZ0), CBLL1 (H0YY95), SOCS7 (H0YYQ7), SOCS3 (H0YYR7), UBR2 (H0YYS5), CUL4B (H0YZC4), ITCH (H0YZC8), SPSB3 (H0YZD5), UBE4B (H0YZF0), RNF2 (H0YZZ3), DTX3L (H0Z099), KLHL17 (H0Z0N9), KLHL36 (H0Z1D8), ASB6 (H0Z1V4), DTX2 (H0Z282), UBA6 (H0Z284), SMURF2 (H0Z2D5), LOC100222956 (H0Z2R1), CUL9 (H0Z2S2), SOCS1 (H0Z361), TTC3 (H0Z3C7), UHRF2 (H0Z3G5), MARCHF4 (H0Z3S4), UBA7 (H0Z477), ASB12 (H0Z5A1), RNF168 (H0Z642), ANAPC5 (H0Z6F3), MYLIP (H0Z6J7), SH3RF1 (H0Z6T4), NEURL2 (H0Z6W1), PRPF19 (H0Z7F9), NEDD4 (H0Z7N9), ASB5 (H0Z7Q8), DDB1 (H0Z7U8), DTX4 (H0Z9V4), ENSTGUG00000007220.2 (H0ZA38), ASB3 (H0ZAC5), MARCHF11 (H0ZAK9), FBXO31 (H0ZB59), SMURF1 (H0ZBB7), RNF166 (H0ZBK3), ZNRF3 (H0ZC83), CUL3 (H0ZCC9), UBR3 (H0ZCG4), ASB11 (H0ZCP8), WWP2 (H0ZCV4), CHFR (H0ZCZ8), CRADD (H0ZD66), TRIP12 (H0ZDF0), KLHL25 (H0ZDJ4), SIAH1 (H0ZEA6), RNF114 (H0ZEI4), ASB7 (H0ZEU9), CUL4A (H0ZFU7), PRKN (H0ZGD6), ANAPC4 (H0ZGG6), SH3RF3 (H0ZGW4), RNF185 (H0ZHF5), KLHL22 (H0ZIS9), CRBN (H0ZIW3), UBE3A (H0ZJ61), MIB1 (H0ZJA5), RAD18 (H0ZJG8), HERC2 (H0ZJQ4), HECW2 (H0ZK83), RNF138 (H0ZKG4), TULP4 (H0ZLD5), MTRF1L (H0ZLQ5), UBR1 (H0ZLQ7), MKRN1 (H0ZN53), CPNE3 (H0ZND1), RNF146 (H0ZNF0), HECTD1 (H0ZNP8), FBXO43 (H0ZP79), DCAF13 (H0ZPJ1), ENSTGUG00000012307.2 (H0ZPY6), MYCBP2 (H0ZQP6), ASB2 (H0ZQW2), CUL5 (H0ZQY3), FBXO25 (H0ZRT4), SOCS4 (H0ZS71), LTN1 (H0ZTP6), CBLB (H0ZTR9), RING1 (H0ZYU1), WSB2 (H0ZZA4), TIPARP (H1A4B4), LOC116806603 (H1A4F6), RNF20 (H1A4I4), RNF8 (H1A5X6), SPOP (A0A674G803), RNF182 (A0A674GA23), ENSTGUG00000029058.1 (A0A674GC18), SPSB1 (A0A674GCI5), ENSTGUG00000026037.1 (A0A674GJY5), LOC115490720 (A0A674GKC0), ANAPC16 (A0A674GKT3), ENSTGUG00000021479.1 (A0A674GLH7), KLHL20 (A0A674GLI9), TRAF6 (A0A674GMY7), FBXO45 (A0A674GRI8), ASB1 (A0A674GSJ7), FBXO32 (A0A674GUW9), UBAC1 (A0A674GVV6), DTX1 (A0A674GXM0), RNF41 (A0A674GZQ7), SIAH2 (A0A674H0B1), RNF152 (A0A674H0X0), ENSTGUG00000023245.1 (A0A674H1X2), ENSTGUG00000021341.1 (A0A674H5P3), ASB8 (A0A674H5T6), UBA1 (A0A674H8E1), CISH (A0A674HA25), ENSTGUG00000020244.1 (A0A674HC55), SPSB4 (A0A674HD85), ASB16 (A0A674HGB4), SOCS6 (A0A674HJT7), ENSTGUG00000020711.1 (A0A674HM26), KLHL15 (A0A674HNR2), ENSTGUG00000028151.1 (A0A674HQL7), ENSTGUG00000028618.1 (A0A674HVF9), KCTD21 (A0A674HW47)

Pathway: protein ubiquitination (protein modification) in Taeniopygia guttata.
